# Rin2
Organism: Mus musculus (translated from human by orthology)
Identifier: F8WGD2

Regulation collected from pathway and interaction resources:
1. Egfr (Epidermal growth factor receptor) acts on Rin2 [DOMINO, PhosphoPoint, SPIKE; PMID 16273093]
2. Erbb2 (Receptor tyrosine-protein kinase erbB-2) acts on Rin2 [DOMINO, PhosphoPoint, SPIKE; PMID 16273093]
3. Signalling regulators without a cited paper, each activates Rin2: Hras [Wang]
4. Ar (Androgen receptor) regulates transcription of Rin2 [HOCOMOCO, HTRIdb, ReMap, DoRothEA confidence C; PMID 20610535]
5. E2f4 (Transcription factor E2F4) regulates transcription of Rin2 [HTRIdb; PMID 17531812]
6. Binding partners, no direction known: Rab5b [HPRD, Lit-BM-17; PMID 11733506]